L-valine biosynthesis in Aeromicrobium camelliae

Class: Amino-acid biosynthesis. Proteins placed by automatic annotation (unreviewed entries).

Sub-pathway: L-valine from pyruvate
Step 1 of 4: acetolactate synthase (EC 2.2.1.6). Genes: EHW97_08040 (A0A3N6WKI6), ilvN (EHW97_08035, A0A3N6X2R1)
  2 pyruvate + H(+) = (2S)-2-acetolactate + CO2 [RHEA:25249]
Step 2 of 4: ketol-acid reductoisomerase (NADP(+)) (EC 1.1.1.86); ketol-acid reductoisomerase [NAD(P)(+)] (EC 1.1.1.383). Genes: ilvC (EHW97_08030, A0A3N6ZLS5)
  (2R)-2,3-dihydroxy-3-methylbutanoate + NADP(+) = (2S)-2-acetolactate + NADPH + H(+) [RHEA:22068]
  (2R,3R)-2,3-dihydroxy-3-methylpentanoate + NADP(+) = (S)-2-ethyl-2-hydroxy-3-oxobutanoate + NADPH + H(+) [RHEA:13493]
Step 3 of 4: dihydroxy-acid dehydratase (EC 4.2.1.9). Genes: ilvD (EHW97_08060, A0A3N6X2V7)
  (2R)-2,3-dihydroxy-3-methylbutanoate = 3-methyl-2-oxobutanoate + H2O [RHEA:24809]
  (2R,3R)-2,3-dihydroxy-3-methylpentanoate = (S)-3-methyl-2-oxopentanoate + H2O [RHEA:27694]
Step 4 of 4: branched-chain-amino-acid transaminase (EC 2.6.1.42). Genes: EHW97_07965 (A0A3N6YDR8)
  L-valine + 2-oxoglutarate = 3-methyl-2-oxobutanoate + L-glutamate [RHEA:24813]
  L-leucine + 2-oxoglutarate = 4-methyl-2-oxopentanoate + L-glutamate [RHEA:18321]
  L-isoleucine + 2-oxoglutarate = (S)-3-methyl-2-oxopentanoate + L-glutamate [RHEA:24801]
